Photosynthesis > photophosphorylation > photosystem II > photosynthetic acclimation
Carica papaya, MapMan bin assignment (PLAZA 5.0)

Identifier: 1.1.1.5
Parent bin: Photosynthesis > photophosphorylation > photosystem II
Child terms with annotated genes: Photosynthesis > photophosphorylation > photosystem II > photosynthetic acclimation > regulatory phosphorylation (4); Photosynthesis > photophosphorylation > photosystem II > photosynthetic acclimation > regulatory acetylation (1); Photosynthesis > photophosphorylation > photosystem II > photosynthetic acclimation > non-photochemical quenching (NPQ) (8); Photosynthesis > photophosphorylation > photosystem II > photosynthetic acclimation > thylakoid grana stacking (4); Photosynthesis > photophosphorylation > photosystem II > photosynthetic acclimation > acclimation factor activities (7)

Photosynthesis > photophosphorylation > photosystem II > photosynthetic acclimation > regulatory phosphorylation (4):
- Cpa.g.sc1.223
- Cpa.g.sc3.103
- Cpa.g.sc86.72
- Cpa.g.sc2.366

Photosynthesis > photophosphorylation > photosystem II > photosynthetic acclimation > regulatory acetylation (1):
- Cpa.g.sc72.27

Photosynthesis > photophosphorylation > photosystem II > photosynthetic acclimation > non-photochemical quenching (NPQ) (8):
Cpa.g.sc264.12, Cpa.g.sc48.172, Cpa.g.sc51.78, Cpa.g.sc55.146, Cpa.g.sc64.88, Cpa.g.sc84.14, Cpa.g.sc91.69, Cpa.g.sc97.37

Photosynthesis > photophosphorylation > photosystem II > photosynthetic acclimation > thylakoid grana stacking (4):
- Cpa.g.sc57.84
- Cpa.g.sc184.3
- Cpa.g.sc17.203
- Cpa.g.sc55.37

Photosynthesis > photophosphorylation > photosystem II > photosynthetic acclimation > acclimation factor activities (7):
Cpa.g.c29666.1 Cpa.g.sc1.304 Cpa.g.sc106.84 Cpa.g.sc179.22 Cpa.g.sc179.23 Cpa.g.sc196.10 Cpa.g.sc46.16
